NAD(+) biosynthesis in Methyloceanibacter superfactus

Class: Cofactor biosynthesis. Proteins placed by automatic annotation (unreviewed entries).

Sub-pathway: quinolinate from iminoaspartate
Step 1 of 1: quinolinate synthase (EC 2.5.1.72). Genes: nadA (AUC69_03995, A0A1E3VLA8)
  iminosuccinate + dihydroxyacetone phosphate = quinolinate + phosphate + 2 H2O + H(+) [RHEA:25888]

Sub-pathway: nicotinate D-ribonucleotide from quinolinate
Step 1 of 1: nicotinate-nucleotide diphosphorylase (carboxylating) (EC 2.4.2.19). Genes: AUC69_04005 (A0A1E3VJS6)
  nicotinate beta-D-ribonucleotide + CO2 + diphosphate = quinolinate + 5-phospho-alpha-D-ribose 1-diphosphate + 2 H(+) [RHEA:12733]

Sub-pathway: deamido-NAD(+) from nicotinate D-ribonucleotide
Step 1 of 1: nicotinate-nucleotide adenylyltransferase (EC 2.7.7.18). Genes: nadD (AUC69_12615, A0A1E3VTW3)
  nicotinate beta-D-ribonucleotide + ATP + H(+) = deamido-NAD(+) + diphosphate [RHEA:22860]
